Gut microbiome atlas model msp_1240: Starch and sucrose metabolism
Organism: unclassified Holdemanella (metagenomic species pangenome msp_1240)
15 reactions.
The model file names no subsystems; reactions are grouped by the subsystem or pathway that their identifiers have in BiGG, VMH, KEGG or MetaCyc, so a group may be only a fragment of its pathway.

1. beta-D-Glucoside glucohydrolase (rxn00020), EC 3.2.1.21
   H2O + CELB → 2 beta-D-Glucose  (cytosol)

2. 1,4-beta-D-Glucan glucohydrolase (rxn00222), EC 3.2.1.74, 3.2.1.21
   H2O + CELB → 2 D-Glucose  (cytosol)

3. Amylomaltase (maltotriose) (rxn08126), EC 2.4.1.25
   Maltose + Amylotriose ⇌ D-Glucose + Maltotetraose  (cytosol)

4. Amylomaltase (maltotetraose) (rxn08127), EC 2.4.1.25
   Maltose + Maltotetraose ⇌ D-Glucose + Maltopentaose  (cytosol)

5. Amylomaltase (maltopentaose) (rxn08128), EC 2.4.1.25
   Maltose + Maltopentaose ⇌ D-Glucose + Maltohexaose  (cytosol)

6. alpha,alpha-Trehalose-6-phosphate phosphoglucohydrolase (rxn00606), EC 3.2.1.122, 3.2.1.93
   H2O + Trehalose 6-phosphate → D-Glucose + D-glucose-6-phosphate  (cytosol)

7. beta-D-Glucose 1-phosphate 1,6-phosphomutase (rxn01967), EC 5.4.2.6
   beta-D-Glucose 1-phosphate ⇌ beta-D-Glucose 6-phosphate  (cytosol)

8. 1,4-alpha-D-Glucan:orthophosphate alpha-D-glucosyltransferase (rxn06096), EC 2.4.1.1
   Phosphate + H+ + Starch ⇌ Glucose-1-phosphate + Amylose  (cytosol)

9. ATP:alpha-D-glucose-1-phosphate adenyltransferase (rxn00695), EC 2.7.7.27
   ATP + Glucose-1-phosphate ⇌ PPi + ADPglucose  (cytosol)

10. Cyclomaltodextrin dextrin-hydrolase (decyclizing) (rxn06316), EC 3.2.1.54
   H2O + Cyclomaltodextrin → Maltodextrin  (cytosol)

11. D-Glucoside glucohydrolase (rxn06403), EC 3.2.1.21
   H2O + D-Glucoside → D-Glucose + ROH  (cytosol)

12. 1,4-alpha-D-Glucan maltohydrolase (rxn06097), EC 3.2.1.2
   Starch → 4 D-Glucose + Maltose  (cytosol)

13. alpha-D-Glucoside glucohydrolase (rxn00022), EC 3.2.1.20
   H2O + Maltose → 2 D-Glucose  (cytosol)

14. Protein-N(pai)-phosphohistidine:sugar N(pai)-phosphotransferase (rxn06592), EC 2.7.1.69
   H+ + Maltose + Protein N-pros-phosphohistidine → maltose-6-phosphate + Protein histidine  (cytosol)

15. Maltose-6'-phosphate 6-phosphoglucohydrolase (rxn00607), EC 3.2.1.122
   H2O + maltose-6-phosphate → D-Glucose + D-glucose-6-phosphate  (cytosol)